Organism: Rhodospira trueperi. Proteins placed by automatic annotation (unreviewed entries).

Sub-pathway: (R)-lactate from methylglyoxal
Step 2 of 2: hydroxyacylglutathione hydrolase (EC 3.1.2.6). Genes: gloB (SAMN05421720_10817, A0A1G7DTC3)
  an S-(2-hydroxyacyl)glutathione + H2O = a 2-hydroxy carboxylate + glutathione + H(+) [RHEA:21864]

Pathway: methylglyoxal degradation (secondary metabolite metabolism) in Rhodospira trueperi.
